Organism: Mixia osmundae IAM 14324. Proteins placed by automatic annotation (unreviewed entries).

Member: thymidylate synthase (EC 2.1.1.45). Genes: Mo04094 (E5Q_04094, G7E3K6)
  dUMP + (6R)-5,10-methylene-5,6,7,8-tetrahydrofolate = 7,8-dihydrofolate + dTMP [RHEA:12104]

Pathway: dTTP biosynthesis (pyrimidine metabolism) in Mixia osmundae IAM 14324.
